3-deoxy-D-manno-octulosonate biosynthesis in Hymenobacter crusticola

Class: Carbohydrate biosynthesis. Proteins placed by automatic annotation (unreviewed entries).

Sub-pathway: 3-deoxy-D-manno-octulosonate from D-ribulose 5-phosphate
Step 2 of 3: 3-deoxy-8-phosphooctulonate synthase (EC 2.5.1.55). Genes: BXP70_06355 (A0A243WIE4)
  D-arabinose 5-phosphate + phosphoenolpyruvate + H2O = 3-deoxy-alpha-D-manno-2-octulosonate-8-phosphate + phosphate [RHEA:14053]
